Organism: Panicum virgatum
Source: PlantRegMap (part 12 of 12)

Genes with the motif in their promoter, continued:
Pavir.9NG766400 Pavir.9NG766500 Pavir.9NG766600 Pavir.9NG766800 Pavir.9NG767300 Pavir.9NG768300 Pavir.9NG769900 Pavir.9NG770200 Pavir.9NG771000 Pavir.9NG771200 Pavir.9NG771900 Pavir.9NG772600 Pavir.9NG772700 Pavir.9NG773000 Pavir.9NG773800 Pavir.9NG775900 Pavir.9NG776800 Pavir.9NG777000 Pavir.9NG777200 Pavir.9NG777400 Pavir.9NG777500 Pavir.9NG778200 Pavir.9NG778700 Pavir.9NG780700 Pavir.9NG781400
Pavir.9NG782300 Pavir.9NG782400 Pavir.9NG782500 Pavir.9NG782600 Pavir.9NG782900 Pavir.9NG783700 Pavir.9NG784900 Pavir.9NG785700 Pavir.9NG785800 Pavir.9NG786600 Pavir.9NG786700 Pavir.9NG786900 Pavir.9NG787700 Pavir.9NG787900 Pavir.9NG788100 Pavir.9NG788200 Pavir.9NG789100 Pavir.9NG789600 Pavir.9NG790000 Pavir.9NG790200 Pavir.9NG791000 Pavir.9NG791100 Pavir.9NG791200 Pavir.9NG791300 Pavir.9NG791900
Pavir.9NG792100 Pavir.9NG792500 Pavir.9NG792700 Pavir.9NG792900 Pavir.9NG793200 Pavir.9NG793300 Pavir.9NG794000 Pavir.9NG794100 Pavir.9NG794300 Pavir.9NG794700 Pavir.9NG794800 Pavir.9NG795500 Pavir.9NG796700 Pavir.9NG797900 Pavir.9NG798000 Pavir.9NG798800 Pavir.9NG799300 Pavir.9NG800300 Pavir.9NG800400 Pavir.9NG800800 Pavir.9NG800900 Pavir.9NG801600 Pavir.9NG801800 Pavir.9NG802300 Pavir.9NG803400
Pavir.9NG803500 Pavir.9NG803900 Pavir.9NG804100 Pavir.9NG804600 Pavir.9NG804700 Pavir.9NG804900 Pavir.9NG805100 Pavir.9NG806600 Pavir.9NG807000 Pavir.9NG807100 Pavir.9NG807300 Pavir.9NG807900 Pavir.9NG808000 Pavir.9NG808800 Pavir.9NG809300 Pavir.9NG809900 Pavir.9NG810700 Pavir.9NG810800 Pavir.9NG812100 Pavir.9NG812200 Pavir.9NG813200 Pavir.9NG813400 Pavir.9NG814400 Pavir.9NG814900 Pavir.9NG816100
Pavir.9NG816700 Pavir.9NG817000 Pavir.9NG818500 Pavir.9NG819400 Pavir.9NG819500 Pavir.9NG820400 Pavir.9NG821600 Pavir.9NG821700 Pavir.9NG822600 Pavir.9NG822700 Pavir.9NG822900 Pavir.9NG823200 Pavir.9NG823300 Pavir.9NG823400 Pavir.9NG823500 Pavir.9NG823800 Pavir.9NG824200 Pavir.9NG824700 Pavir.9NG824900 Pavir.9NG826000 Pavir.9NG826900 Pavir.9NG827400 Pavir.9NG827800 Pavir.9NG828000 Pavir.9NG828200
Pavir.9NG828800 Pavir.9NG829000 Pavir.9NG829800 Pavir.9NG830300 Pavir.9NG831600 Pavir.9NG832000 Pavir.9NG832200 Pavir.9NG832800 Pavir.9NG833200 Pavir.9NG833400 Pavir.9NG833800 Pavir.9NG833900 Pavir.9NG834000 Pavir.9NG834400 Pavir.9NG834800 Pavir.9NG835000 Pavir.9NG835300 Pavir.9NG835600 Pavir.9NG835700 Pavir.9NG835900 Pavir.9NG836200 Pavir.9NG836600 Pavir.9NG837700 Pavir.9NG840000 Pavir.9NG840600
Pavir.9NG841600 Pavir.9NG843200 Pavir.9NG843600 Pavir.9NG843700 Pavir.9NG844500 Pavir.9NG845000 Pavir.9NG845500 Pavir.9NG846100 Pavir.9NG846200 Pavir.9NG846900 Pavir.9NG847100 Pavir.9NG847300 Pavir.9NG848000 Pavir.9NG848800 Pavir.9NG849400 Pavir.9NG849500 Pavir.9NG850200 Pavir.9NG850500 Pavir.9NG850600 Pavir.9NG850700 Pavir.9NG851000 Pavir.9NG851100 Pavir.9NG851700 Pavir.9NG852700 Pavir.9NG853200
Pavir.9NG853300 Pavir.9NG854900 Pavir.9NG855100 Pavir.J000200 Pavir.J000600 Pavir.J001500 Pavir.J001800 Pavir.J002300 Pavir.J003600 Pavir.J003700 Pavir.J005600 Pavir.J006100 Pavir.J006900 Pavir.J007000 Pavir.J007100 Pavir.J007400 Pavir.J007700 Pavir.J007800 Pavir.J007900 Pavir.J008400 Pavir.J008900 Pavir.J010400 Pavir.J010600 Pavir.J011300 Pavir.J013200
Pavir.J014000 Pavir.J014200 Pavir.J016600 Pavir.J018400 Pavir.J018700 Pavir.J018900 Pavir.J019100 Pavir.J019300 Pavir.J019400 Pavir.J020200 Pavir.J021200 Pavir.J021600 Pavir.J022100 Pavir.J022400 Pavir.J022600 Pavir.J023100 Pavir.J024200 Pavir.J024400 Pavir.J024500 Pavir.J024700 Pavir.J025000 Pavir.J026800 Pavir.J027500 Pavir.J027900 Pavir.J028000
Pavir.J028100 Pavir.J028800 Pavir.J029400 Pavir.J030400 Pavir.J031600 Pavir.J031700 Pavir.J031900 Pavir.J032100 Pavir.J032800 Pavir.J032900 Pavir.J034600 Pavir.J035400 Pavir.J036800 Pavir.J037000 Pavir.J037100 Pavir.J037300 Pavir.J037800 Pavir.J038100 Pavir.J038900 Pavir.J039400 Pavir.J039700 Pavir.J040300 Pavir.J040400 Pavir.J040800 Pavir.J041200
Pavir.J041300 Pavir.J041700 Pavir.J042700 Pavir.J042800 Pavir.J043100 Pavir.J043200 Pavir.J043600 Pavir.J043800 Pavir.J044700 Pavir.J044800 Pavir.J045800 Pavir.J046300 Pavir.J046700 Pavir.J046800 Pavir.J047500 Pavir.J048200 Pavir.J048300 Pavir.J048400 Pavir.J048600 Pavir.J049000 Pavir.J049400 Pavir.J049500 Pavir.J050300 Pavir.J050400 Pavir.J051200
Pavir.J051300 Pavir.J052700 Pavir.J053400 Pavir.J054300 Pavir.J054500 Pavir.J054600 Pavir.J055300 Pavir.J055500 Pavir.J057200 Pavir.J057800 Pavir.J058600 Pavir.J059200 Pavir.J059700 Pavir.J060000 Pavir.J061100 Pavir.J061200 Pavir.J061400 Pavir.J061800 Pavir.J062000 Pavir.J062100 Pavir.J062700 Pavir.J063100 Pavir.J063600 Pavir.J063700 Pavir.J064000
Pavir.J064200 Pavir.J064500 Pavir.J064700 Pavir.J064800 Pavir.J064900 Pavir.J065500 Pavir.J067300 Pavir.J067700 Pavir.J068500 Pavir.J068700 Pavir.J070600 Pavir.J071900 Pavir.J072500 Pavir.J072600 Pavir.J072900 Pavir.J073500 Pavir.J073700 Pavir.J074100 Pavir.J075100 Pavir.J075300 Pavir.J075400 Pavir.J075500 Pavir.J075600 Pavir.J075700 Pavir.J076700
Pavir.J076800 Pavir.J077400 Pavir.J078100 Pavir.J078300 Pavir.J078500 Pavir.J078700 Pavir.J078900 Pavir.J079100 Pavir.J079600 Pavir.J080800 Pavir.J081400 Pavir.J083600 Pavir.J084400 Pavir.J084800 Pavir.J084900 Pavir.J086100 Pavir.J086300 Pavir.J086400 Pavir.J086500 Pavir.J086900 Pavir.J087000 Pavir.J087100 Pavir.J087300 Pavir.J087400 Pavir.J087800
Pavir.J088900 Pavir.J089000 Pavir.J089700 Pavir.J090000 Pavir.J090400 Pavir.J090600 Pavir.J090700 Pavir.J091300 Pavir.J092100 Pavir.J092200 Pavir.J092500 Pavir.J093300 Pavir.J093500 Pavir.J094200 Pavir.J094300 Pavir.J094400 Pavir.J094700 Pavir.J094900 Pavir.J095300 Pavir.J095500 Pavir.J096000 Pavir.J096200 Pavir.J096800 Pavir.J097000 Pavir.J097400
Pavir.J097800 Pavir.J098300 Pavir.J098400 Pavir.J099900 Pavir.J100100 Pavir.J100200 Pavir.J100500 Pavir.J101300 Pavir.J101500 Pavir.J101700 Pavir.J101900 Pavir.J102500 Pavir.J104700 Pavir.J105100 Pavir.J105900 Pavir.J106600 Pavir.J107100 Pavir.J107200 Pavir.J108000 Pavir.J110300 Pavir.J110600 Pavir.J111300 Pavir.J111500 Pavir.J112100 Pavir.J112300
Pavir.J112500 Pavir.J113600 Pavir.J114800 Pavir.J114900 Pavir.J116100 Pavir.J118000 Pavir.J118100 Pavir.J120200 Pavir.J120700 Pavir.J121200 Pavir.J121300 Pavir.J122900 Pavir.J124100 Pavir.J125000 Pavir.J125300 Pavir.J125500 Pavir.J126000 Pavir.J126200 Pavir.J126900 Pavir.J127200 Pavir.J127300 Pavir.J127800 Pavir.J128100 Pavir.J128600 Pavir.J128900
Pavir.J130000 Pavir.J130200 Pavir.J130600 Pavir.J130800 Pavir.J132100 Pavir.J132300 Pavir.J133200 Pavir.J133500 Pavir.J134700 Pavir.J134800 Pavir.J136100 Pavir.J136500 Pavir.J136600 Pavir.J137000 Pavir.J137500 Pavir.J137800 Pavir.J139100 Pavir.J139200 Pavir.J139800 Pavir.J140400 Pavir.J140700 Pavir.J140900 Pavir.J141400 Pavir.J142200 Pavir.J142400
Pavir.J143300 Pavir.J143600 Pavir.J144800 Pavir.J145100 Pavir.J145300 Pavir.J146500 Pavir.J146700 Pavir.J146800 Pavir.J149200 Pavir.J150300 Pavir.J150400 Pavir.J150700 Pavir.J151000 Pavir.J151100 Pavir.J151700 Pavir.J151900 Pavir.J152100 Pavir.J152900 Pavir.J154000 Pavir.J154200 Pavir.J154400 Pavir.J154600 Pavir.J155000 Pavir.J155500 Pavir.J155700
Pavir.J156700 Pavir.J157900 Pavir.J158000 Pavir.J158500 Pavir.J159200 Pavir.J160100 Pavir.J160200 Pavir.J160800 Pavir.J161600 Pavir.J161700 Pavir.J162000 Pavir.J162200 Pavir.J162400 Pavir.J162600 Pavir.J162700 Pavir.J163100 Pavir.J164200 Pavir.J164400 Pavir.J164800 Pavir.J165200 Pavir.J166500 Pavir.J167800 Pavir.J168000 Pavir.J168100 Pavir.J168200
Pavir.J168500 Pavir.J168600 Pavir.J169200 Pavir.J169600 Pavir.J169900 Pavir.J170000 Pavir.J171400 Pavir.J172200 Pavir.J172300 Pavir.J172400 Pavir.J172700 Pavir.J173600 Pavir.J174400 Pavir.J174500 Pavir.J174700 Pavir.J175200 Pavir.J175300 Pavir.J175600 Pavir.J175700 Pavir.J176100 Pavir.J176200 Pavir.J176500 Pavir.J176800 Pavir.J178500 Pavir.J179400
Pavir.J179800 Pavir.J180100 Pavir.J180300 Pavir.J180700 Pavir.J181000 Pavir.J181800 Pavir.J183300 Pavir.J183400 Pavir.J183800 Pavir.J184100 Pavir.J184800 Pavir.J185100 Pavir.J185600 Pavir.J185800 Pavir.J186500 Pavir.J187500 Pavir.J187800 Pavir.J187900 Pavir.J188400 Pavir.J188700 Pavir.J189400 Pavir.J189700 Pavir.J190300 Pavir.J190800 Pavir.J192400
Pavir.J192700 Pavir.J193000 Pavir.J193300 Pavir.J193400 Pavir.J193500 Pavir.J194800 Pavir.J195700 Pavir.J195800 Pavir.J197300 Pavir.J197400 Pavir.J198500 Pavir.J198600 Pavir.J198800 Pavir.J198900 Pavir.J199000 Pavir.J199100 Pavir.J199600 Pavir.J199800 Pavir.J200600 Pavir.J202000 Pavir.J202200 Pavir.J202500 Pavir.J202600 Pavir.J202900 Pavir.J203300
Pavir.J203900 Pavir.J204200 Pavir.J204700 Pavir.J205000 Pavir.J205300 Pavir.J206800 Pavir.J207400 Pavir.J207600 Pavir.J207700 Pavir.J207900 Pavir.J208400 Pavir.J209500 Pavir.J209900 Pavir.J210500 Pavir.J210700 Pavir.J211400 Pavir.J212900 Pavir.J213000 Pavir.J213500 Pavir.J213600 Pavir.J213700 Pavir.J214000 Pavir.J214200 Pavir.J214600 Pavir.J215100
Pavir.J215400 Pavir.J215500 Pavir.J216600 Pavir.J217100 Pavir.J218400 Pavir.J218900 Pavir.J219900 Pavir.J220100 Pavir.J220300 Pavir.J220600 Pavir.J221400 Pavir.J221800 Pavir.J224000 Pavir.J225000 Pavir.J225200 Pavir.J225500 Pavir.J226700 Pavir.J226800 Pavir.J226900 Pavir.J227100 Pavir.J228200 Pavir.J228300 Pavir.J229800 Pavir.J230200 Pavir.J230300
Pavir.J230600 Pavir.J230700 Pavir.J230800 Pavir.J231000 Pavir.J231100 Pavir.J231900 Pavir.J232200 Pavir.J233900 Pavir.J234000 Pavir.J234400 Pavir.J234900 Pavir.J236700 Pavir.J237700 Pavir.J238400 Pavir.J239300 Pavir.J240000 Pavir.J240300 Pavir.J242600 Pavir.J243200 Pavir.J243500 Pavir.J243600 Pavir.J243900 Pavir.J244500 Pavir.J245500 Pavir.J246200
Pavir.J246300 Pavir.J246400 Pavir.J246500 Pavir.J247500 Pavir.J247600 Pavir.J247900 Pavir.J248400 Pavir.J249100 Pavir.J249700 Pavir.J249900 Pavir.J250000 Pavir.J250500 Pavir.J251100 Pavir.J251500 Pavir.J252200 Pavir.J252700 Pavir.J256000 Pavir.J256300 Pavir.J256900 Pavir.J258000 Pavir.J258200 Pavir.J258300 Pavir.J258600 Pavir.J259200 Pavir.J260700
Pavir.J260900 Pavir.J261300 Pavir.J262100 Pavir.J262800 Pavir.J263400 Pavir.J263500 Pavir.J264300 Pavir.J265200 Pavir.J265800 Pavir.J265900 Pavir.J266400 Pavir.J267000 Pavir.J267600 Pavir.J267800 Pavir.J269100 Pavir.J269400 Pavir.J269600 Pavir.J270600 Pavir.J271500 Pavir.J272200 Pavir.J272600 Pavir.J273200 Pavir.J273300 Pavir.J273400 Pavir.J274100
Pavir.J274200 Pavir.J274300 Pavir.J275000 Pavir.J275300 Pavir.J275400 Pavir.J275600 Pavir.J276400 Pavir.J276900 Pavir.J277000 Pavir.J277600 Pavir.J277700 Pavir.J277900 Pavir.J278200 Pavir.J278300 Pavir.J278500 Pavir.J279200 Pavir.J279700 Pavir.J279800 Pavir.J280000 Pavir.J280200 Pavir.J280300 Pavir.J280500 Pavir.J281700 Pavir.J284100 Pavir.J284400
Pavir.J285700 Pavir.J286100 Pavir.J286500 Pavir.J286800 Pavir.J287300 Pavir.J287400 Pavir.J287500 Pavir.J287700 Pavir.J287800 Pavir.J287900 Pavir.J288100 Pavir.J288400 Pavir.J288900 Pavir.J289100 Pavir.J290600 Pavir.J290700 Pavir.J291600 Pavir.J291700 Pavir.J292200 Pavir.J292400 Pavir.J292900 Pavir.J293300 Pavir.J293500 Pavir.J293900 Pavir.J294300
Pavir.J294600 Pavir.J295300 Pavir.J295400 Pavir.J295700 Pavir.J295800 Pavir.J296000 Pavir.J297300 Pavir.J298000 Pavir.J298700 Pavir.J300800 Pavir.J301200 Pavir.J301500 Pavir.J302200 Pavir.J302400 Pavir.J303900 Pavir.J304200 Pavir.J304300 Pavir.J304500 Pavir.J304700 Pavir.J304800 Pavir.J305100 Pavir.J305500 Pavir.J305600 Pavir.J306000 Pavir.J307200
Pavir.J307500 Pavir.J308900 Pavir.J309200 Pavir.J310100 Pavir.J310200 Pavir.J310900 Pavir.J311000 Pavir.J311500 Pavir.J312400 Pavir.J312700 Pavir.J313700 Pavir.J314000 Pavir.J314100 Pavir.J314600 Pavir.J314700 Pavir.J315100 Pavir.J315900 Pavir.J316300 Pavir.J317100 Pavir.J317300 Pavir.J317600 Pavir.J318000 Pavir.J320000 Pavir.J320400 Pavir.J320600
Pavir.J321100 Pavir.J322800 Pavir.J323400 Pavir.J323500 Pavir.J324400 Pavir.J325100 Pavir.J325800 Pavir.J326700 Pavir.J328500 Pavir.J329000 Pavir.J329800 Pavir.J330100 Pavir.J330200 Pavir.J330400 Pavir.J330500 Pavir.J331000 Pavir.J331700 Pavir.J332200 Pavir.J332400 Pavir.J332800 Pavir.J333500 Pavir.J334200 Pavir.J334800 Pavir.J335900 Pavir.J336000
Pavir.J336100 Pavir.J336900 Pavir.J337200 Pavir.J337600 Pavir.J337800 Pavir.J338000 Pavir.J338200 Pavir.J338700 Pavir.J338900 Pavir.J339800 Pavir.J340200 Pavir.J341100 Pavir.J341200 Pavir.J341900 Pavir.J344600 Pavir.J344900 Pavir.J345000 Pavir.J345400 Pavir.J345500 Pavir.J345800 Pavir.J346400 Pavir.J346500 Pavir.J346900 Pavir.J347200 Pavir.J347500
Pavir.J347700 Pavir.J349500 Pavir.J349800 Pavir.J349900 Pavir.J352100 Pavir.J352200 Pavir.J352600 Pavir.J353100 Pavir.J353300 Pavir.J353500 Pavir.J353700 Pavir.J354000 Pavir.J354800 Pavir.J355000 Pavir.J355200 Pavir.J355300 Pavir.J357000 Pavir.J357300 Pavir.J357400 Pavir.J358800 Pavir.J359000 Pavir.J359600 Pavir.J360100 Pavir.J360600 Pavir.J360700
Pavir.J361900 Pavir.J362300 Pavir.J363000 Pavir.J364200 Pavir.J364300 Pavir.J364500 Pavir.J365100 Pavir.J365500 Pavir.J367300 Pavir.J367600 Pavir.J368000 Pavir.J368400 Pavir.J368600 Pavir.J368700 Pavir.J369100 Pavir.J369200 Pavir.J370400 Pavir.J370900 Pavir.J371100 Pavir.J372300 Pavir.J372700 Pavir.J373200 Pavir.J373400 Pavir.J373800 Pavir.J373900
Pavir.J374700 Pavir.J376300 Pavir.J376800 Pavir.J377300 Pavir.J378000 Pavir.J378100 Pavir.J379300 Pavir.J379400 Pavir.J380500 Pavir.J381200 Pavir.J382100 Pavir.J382400 Pavir.J382600 Pavir.J384000 Pavir.J384400 Pavir.J385200 Pavir.J385300 Pavir.J385600 Pavir.J386300 Pavir.J387000 Pavir.J387100 Pavir.J387300 Pavir.J387500 Pavir.J387800 Pavir.J387900
Pavir.J389500 Pavir.J389900 Pavir.J390800 Pavir.J391200 Pavir.J391600 Pavir.J391800 Pavir.J391900 Pavir.J392000 Pavir.J392700 Pavir.J393600 Pavir.J394400 Pavir.J395200 Pavir.J395400 Pavir.J395700 Pavir.J395800 Pavir.J396700 Pavir.J397200 Pavir.J397600 Pavir.J397900 Pavir.J399000 Pavir.J399300 Pavir.J399400 Pavir.J400000 Pavir.J400800 Pavir.J401400
Pavir.J401700 Pavir.J401800 Pavir.J402000 Pavir.J402100 Pavir.J402200 Pavir.J402600 Pavir.J402700 Pavir.J403000 Pavir.J403100 Pavir.J403300 Pavir.J403400 Pavir.J403700 Pavir.J404000 Pavir.J404200 Pavir.J404700 Pavir.J404900 Pavir.J405200 Pavir.J405300 Pavir.J405400 Pavir.J405500 Pavir.J405800 Pavir.J406100 Pavir.J406600 Pavir.J407200 Pavir.J407400
Pavir.J407700 Pavir.J408300 Pavir.J408400 Pavir.J408500 Pavir.J409900 Pavir.J410400 Pavir.J411200 Pavir.J411600 Pavir.J412900 Pavir.J413700 Pavir.J414800 Pavir.J415300 Pavir.J415600 Pavir.J416300 Pavir.J416800 Pavir.J417000 Pavir.J417300 Pavir.J417400 Pavir.J417700 Pavir.J418200 Pavir.J420400 Pavir.J421000 Pavir.J421100 Pavir.J421800 Pavir.J423900
Pavir.J424400 Pavir.J424500 Pavir.J424700 Pavir.J424900 Pavir.J425000 Pavir.J425300 Pavir.J425800 Pavir.J425900 Pavir.J426000 Pavir.J426100 Pavir.J426600 Pavir.J426800 Pavir.J427700 Pavir.J427800 Pavir.J428500 Pavir.J428600 Pavir.J428700 Pavir.J428900 Pavir.J429900 Pavir.J430200 Pavir.J430600 Pavir.J430900 Pavir.J431200 Pavir.J431600 Pavir.J432500
Pavir.J432700 Pavir.J432800 Pavir.J432900 Pavir.J434100 Pavir.J434300 Pavir.J434400 Pavir.J434500 Pavir.J434700 Pavir.J435000 Pavir.J435100 Pavir.J435400 Pavir.J435600 Pavir.J435700 Pavir.J435900 Pavir.J436300 Pavir.J437300 Pavir.J437500 Pavir.J438400 Pavir.J438500 Pavir.J439000 Pavir.J439200 Pavir.J439400 Pavir.J440100 Pavir.J441000 Pavir.J441100
Pavir.J441300 Pavir.J442000 Pavir.J442400 Pavir.J442600 Pavir.J443100 Pavir.J443800 Pavir.J443900 Pavir.J444300 Pavir.J444500 Pavir.J445900 Pavir.J446000 Pavir.J447900 Pavir.J448000 Pavir.J448200 Pavir.J448300 Pavir.J449100 Pavir.J451200 Pavir.J451500 Pavir.J451600 Pavir.J451800 Pavir.J452000 Pavir.J452200 Pavir.J453300 Pavir.J453900 Pavir.J454900
Pavir.J455200 Pavir.J455400 Pavir.J456300 Pavir.J456400 Pavir.J458900 Pavir.J459000 Pavir.J459400 Pavir.J459600 Pavir.J459700 Pavir.J459900 Pavir.J460600 Pavir.J460800 Pavir.J461100 Pavir.J461400 Pavir.J461500 Pavir.J461900 Pavir.J462200 Pavir.J462400 Pavir.J462500 Pavir.J462600 Pavir.J463000 Pavir.J463600 Pavir.J464900 Pavir.J465600 Pavir.J467700
Pavir.J467800 Pavir.J469000 Pavir.J469800 Pavir.J470000 Pavir.J470200 Pavir.J470300 Pavir.J470400 Pavir.J470800 Pavir.J471000 Pavir.J474000 Pavir.J474600 Pavir.J475000 Pavir.J476900 Pavir.J477900 Pavir.J478300 Pavir.J478800 Pavir.J479500 Pavir.J479700 Pavir.J479900 Pavir.J481300 Pavir.J482300 Pavir.J482500 Pavir.J483700 Pavir.J483900 Pavir.J485100
Pavir.J485200 Pavir.J485500 Pavir.J485600 Pavir.J485900 Pavir.J486400 Pavir.J487800 Pavir.J488000 Pavir.J488800 Pavir.J489300 Pavir.J489700 Pavir.J490300 Pavir.J491100 Pavir.J491200 Pavir.J492100 Pavir.J492700 Pavir.J492900 Pavir.J493500 Pavir.J494700 Pavir.J495200 Pavir.J495600 Pavir.J495800 Pavir.J499100 Pavir.J500200 Pavir.J500900 Pavir.J501000
Pavir.J501900 Pavir.J502300 Pavir.J502800 Pavir.J503200 Pavir.J503400 Pavir.J503500 Pavir.J503700 Pavir.J504100 Pavir.J504200 Pavir.J504400 Pavir.J504500 Pavir.J504600 Pavir.J505800 Pavir.J506400 Pavir.J506900 Pavir.J507000 Pavir.J507200 Pavir.J507300 Pavir.J507900 Pavir.J508700 Pavir.J508800 Pavir.J509600 Pavir.J510000 Pavir.J510600 Pavir.J511900
Pavir.J512000 Pavir.J512700 Pavir.J513300 Pavir.J513500 Pavir.J513800 Pavir.J514400 Pavir.J514500 Pavir.J515300 Pavir.J515700 Pavir.J516200 Pavir.J517600 Pavir.J519200 Pavir.J519400 Pavir.J519500 Pavir.J520400 Pavir.J521800 Pavir.J522900 Pavir.J523000 Pavir.J523700 Pavir.J524300 Pavir.J525100 Pavir.J525400 Pavir.J526200 Pavir.J526800 Pavir.J527300
Pavir.J527700 Pavir.J527800 Pavir.J528600 Pavir.J528800 Pavir.J530200 Pavir.J530500 Pavir.J530900 Pavir.J531100 Pavir.J532000 Pavir.J532900 Pavir.J533000 Pavir.J533100 Pavir.J533700 Pavir.J535200 Pavir.J535500 Pavir.J535600 Pavir.J536100 Pavir.J536400 Pavir.J538000 Pavir.J538200 Pavir.J538400 Pavir.J538500 Pavir.J538700 Pavir.J539100 Pavir.J539500
Pavir.J539800 Pavir.J540400 Pavir.J541300 Pavir.J541600 Pavir.J541900 Pavir.J542500 Pavir.J542700 Pavir.J542900 Pavir.J543000 Pavir.J543300 Pavir.J544300 Pavir.J545300 Pavir.J545400 Pavir.J546000 Pavir.J546300 Pavir.J547200 Pavir.J548000 Pavir.J548300 Pavir.J548900 Pavir.J549000 Pavir.J549400 Pavir.J549800 Pavir.J550200 Pavir.J550300 Pavir.J550800
Pavir.J551300 Pavir.J551600 Pavir.J551800 Pavir.J552100 Pavir.J553800 Pavir.J553900 Pavir.J555000 Pavir.J557100 Pavir.J558200 Pavir.J559100 Pavir.J559500 Pavir.J559600 Pavir.J559700 Pavir.J560000 Pavir.J560100 Pavir.J560900 Pavir.J561400 Pavir.J561500 Pavir.J562000 Pavir.J562300 Pavir.J562400 Pavir.J562500 Pavir.J562800 Pavir.J563500 Pavir.J563600
Pavir.J564100 Pavir.J564300 Pavir.J564400 Pavir.J565300 Pavir.J565500 Pavir.J565600 Pavir.J566000 Pavir.J566500 Pavir.J567000 Pavir.J567300 Pavir.J567500 Pavir.J567600 Pavir.J567800 Pavir.J568700 Pavir.J569500 Pavir.J570100 Pavir.J570400 Pavir.J571100 Pavir.J572600 Pavir.J573200 Pavir.J574000 Pavir.J574500 Pavir.J574600 Pavir.J574900 Pavir.J575200
Pavir.J575400 Pavir.J577100 Pavir.J577400 Pavir.J577500 Pavir.J577900 Pavir.J578000 Pavir.J579100 Pavir.J579800 Pavir.J580000 Pavir.J580300 Pavir.J581000 Pavir.J581200 Pavir.J581900 Pavir.J583100 Pavir.J583200 Pavir.J585400 Pavir.J586000 Pavir.J586300 Pavir.J586500 Pavir.J587600 Pavir.J588500 Pavir.J590200 Pavir.J590900 Pavir.J591000 Pavir.J591100
Pavir.J591200 Pavir.J591600 Pavir.J592200 Pavir.J593100 Pavir.J593200 Pavir.J593800 Pavir.J595000 Pavir.J595600 Pavir.J595800 Pavir.J595900 Pavir.J596800 Pavir.J597000 Pavir.J597900 Pavir.J599200 Pavir.J599400 Pavir.J600500 Pavir.J602300 Pavir.J602900 Pavir.J603000 Pavir.J603400 Pavir.J603600 Pavir.J605700 Pavir.J605900 Pavir.J606100 Pavir.J606300
Pavir.J607200 Pavir.J607300 Pavir.J608400 Pavir.J608800 Pavir.J609800 Pavir.J610400 Pavir.J610500 Pavir.J610700 Pavir.J610900 Pavir.J611200 Pavir.J611300 Pavir.J612200 Pavir.J612300 Pavir.J613600 Pavir.J613900 Pavir.J614900 Pavir.J616600 Pavir.J616700 Pavir.J616800 Pavir.J617000 Pavir.J617500 Pavir.J617700 Pavir.J618300 Pavir.J618500 Pavir.J619900
Pavir.J620800 Pavir.J621500 Pavir.J621600 Pavir.J622800 Pavir.J622900 Pavir.J623100 Pavir.J623900 Pavir.J626600 Pavir.J626700 Pavir.J627200 Pavir.J627600 Pavir.J628200 Pavir.J628400 Pavir.J628500 Pavir.J628600 Pavir.J629600 Pavir.J630000 Pavir.J631200 Pavir.J631800 Pavir.J632200 Pavir.J633400 Pavir.J633600 Pavir.J634700 Pavir.J636900 Pavir.J637200
Pavir.J637700 Pavir.J637800 Pavir.J638000 Pavir.J638300 Pavir.J638400 Pavir.J638600 Pavir.J639000 Pavir.J641700 Pavir.J642100 Pavir.J643500 Pavir.J643600 Pavir.J643700 Pavir.J644100 Pavir.J644700 Pavir.J645100 Pavir.J645200 Pavir.J645900 Pavir.J646000 Pavir.J646700 Pavir.J647200 Pavir.J649000 Pavir.J649400 Pavir.J649700 Pavir.J650600 Pavir.J651200
Pavir.J651300 Pavir.J652100 Pavir.J653800 Pavir.J654400 Pavir.J654600 Pavir.J655900 Pavir.J656400 Pavir.J657000 Pavir.J657100 Pavir.J657400 Pavir.J657600 Pavir.J658200 Pavir.J659800 Pavir.J660300 Pavir.J660500 Pavir.J660600 Pavir.J660700 Pavir.J660800 Pavir.J661300 Pavir.J661900 Pavir.J662600 Pavir.J663000 Pavir.J663700 Pavir.J664100 Pavir.J665400
Pavir.J665600 Pavir.J666000 Pavir.J666900 Pavir.J667200 Pavir.J667800 Pavir.J668200 Pavir.J668800 Pavir.J668900 Pavir.J669200 Pavir.J670300 Pavir.J670900 Pavir.J671700 Pavir.J672100 Pavir.J672200 Pavir.J672800 Pavir.J673100 Pavir.J674100 Pavir.J674500 Pavir.J675700 Pavir.J675800 Pavir.J676200 Pavir.J676500 Pavir.J676700 Pavir.J677000 Pavir.J677500
Pavir.J678400 Pavir.J678500 Pavir.J678700 Pavir.J679200 Pavir.J679400 Pavir.J679600 Pavir.J679700 Pavir.J680700 Pavir.J681200 Pavir.J681300 Pavir.J682400 Pavir.J682600 Pavir.J682900 Pavir.J683400 Pavir.J683500 Pavir.J684100 Pavir.J684200 Pavir.J684400 Pavir.J685000 Pavir.J685300 Pavir.J685400 Pavir.J686000 Pavir.J687100 Pavir.J687500 Pavir.J688200
Pavir.J688700 Pavir.J688800 Pavir.J689200 Pavir.J689800 Pavir.J690400 Pavir.J690900 Pavir.J691500 Pavir.J691600 Pavir.J691700 Pavir.J693200 Pavir.J694300 Pavir.J695800 Pavir.J696000 Pavir.J696500 Pavir.J696700 Pavir.J697600 Pavir.J697800 Pavir.J698100 Pavir.J698800 Pavir.J699100 Pavir.J699200 Pavir.J700600 Pavir.J701900 Pavir.J702300 Pavir.J702400
Pavir.J703000 Pavir.J703700 Pavir.J703900 Pavir.J705200 Pavir.J705500 Pavir.J706500 Pavir.J706700 Pavir.J707100 Pavir.J707300 Pavir.J707500 Pavir.J707900 Pavir.J708400 Pavir.J708900 Pavir.J709000 Pavir.J709100 Pavir.J710100 Pavir.J710700 Pavir.J711700 Pavir.J712300 Pavir.J712400 Pavir.J714900 Pavir.J715400 Pavir.J715800 Pavir.J716600 Pavir.J716700
Pavir.J716800 Pavir.J718100 Pavir.J718500 Pavir.J719300 Pavir.J719900 Pavir.J720000 Pavir.J720300 Pavir.J720400 Pavir.J721800 Pavir.J722600 Pavir.J722900 Pavir.J724100 Pavir.J724200 Pavir.J725500 Pavir.J725600 Pavir.J725900 Pavir.J726400 Pavir.J726900 Pavir.J728100 Pavir.J728900 Pavir.J729700 Pavir.J729900 Pavir.J730300 Pavir.J730400 Pavir.J730700
Pavir.J730900 Pavir.J731400 Pavir.J732500 Pavir.J732600 Pavir.J732800 Pavir.J733000 Pavir.J733900 Pavir.J734400 Pavir.J735000 Pavir.J735900 Pavir.J736200 Pavir.J736300 Pavir.J736500 Pavir.J736800 Pavir.J737200 Pavir.J737400 Pavir.J737500 Pavir.J738300 Pavir.J739100 Pavir.J739600 Pavir.J740300 Pavir.J740400 Pavir.J740700 Pavir.J741200 Pavir.J742300
Pavir.J742400 Pavir.J742900 Pavir.J743600 Pavir.J745100 Pavir.J745300 Pavir.J745700 Pavir.J746000 Pavir.J746500 Pavir.J746600 Pavir.J746800 Pavir.J747700 Pavir.J748200 Pavir.J749200 Pavir.J750500 Pavir.J750800 Pavir.J751200 Pavir.J751300 Pavir.J752500 Pavir.J753200 Pavir.J753400 Pavir.J753800 Pavir.J754300 Pavir.J754400 Pavir.J755200 Pavir.J755500
Pavir.J755700 Pavir.J756300 Pavir.J756600 Pavir.J756700 Pavir.J757000 Pavir.J757800 Pavir.J757900 Pavir.J758800 Pavir.J759100 Pavir.J759400 Pavir.J760000 Pavir.J760100 Pavir.J761000 Pavir.J762100 Pavir.J762200 Pavir.J763100 Pavir.J763700 Pavir.J764100 Pavir.J764200 Pavir.J765900 Pavir.J766000 Pavir.J766100 Pavir.J766300 Pavir.J766400 Pavir.J766500
Pavir.J766700 Pavir.J768700 Pavir.J771700 Pavir.J772800 Pavir.J773100 Pavir.J773200 Pavir.J773500 Pavir.J774200 Pavir.J774300 Pavir.J774400 Pavir.J775300 Pavir.J775700 Pavir.J775800 Pavir.J775900 Pavir.J776400 Pavir.J776700 Pavir.J777100 Pavir.J778400 Pavir.J778800 Pavir.J779300 Pavir.J779400 Pavir.J779700 Pavir.J780100 Pavir.J780200 Pavir.J780700
Pavir.J782300 Pavir.J782500 Pavir.J783000 Pavir.J783500 Pavir.J785300 Pavir.J786000 Pavir.J786200 Pavir.J786300 Pavir.J787300 Pavir.J788500 Pavir.J789300 Pavir.J789900 Pavir.J791000 Pavir.J791100

Regulon: Pavir.2KG115600 targets
